Organism: Malus domestica
Source: MapMan bin assignment (PLAZA 5.0)

Genes assigned to this bin (1):
- MD10G1089000

MapMan bin: RNA processing > organelle machinery > pre-mRNA splicing > plastidial RNA splicing > splicing factor (OTP51)
Identifier: 16.11.4.1.4
Parent bin: RNA processing > organelle machinery > pre-mRNA splicing > plastidial RNA splicing
